Pathway: Porphyrin metabolism - Burkholderia contaminans
KEGG pathway bcon00860
Organism: Burkholderia contaminans (Prokaryotes > Bacteria > Betaproteobacteria > Burkholderia)
Projected from a reference pathway through KEGG orthologs, so not all of it need apply to this organism.
Class: Metabolism > Metabolism of cofactors and vitamins

Porphyrins are a group of chemical compounds with the backbone ring structure consisting of four linked pyrrole units. Metal complexes of porphyrins, as well as those of corrinoids with the one-carbon shorter ring structure, play important biological roles. They include iron-containing heme, magnesium-containing chlorophyll, nickel-containing coenzyme F430 and cobalt-containing cobamide (such as vitamin B12 coenzyme) as shown in this map.

## Heme biosynthesis, plants and bacteria, glutamate => heme (module M00121, complete in this genome)
(1) L-Glutamate => L-Glutamyl-tRNA(Glu). tRNA(Glu) + L-Glutamate + ATP <=> L-Glutamyl-tRNA(Glu) + Diphosphate + AMP (R05578, EC 6.1.1.17). Catalysed by glutamyl-tRNA synthetase: NL30_12490.
(2) L-Glutamyl-tRNA(Glu) => (S)-4-Amino-5-oxopentanoate. L-Glutamyl-tRNA(Glu) + NADPH + H+ <=> (S)-4-Amino-5-oxopentanoate + tRNA(Glu) + NADP+ (R04109, EC 1.2.1.70). Catalysed by glutamyl-tRNA reductase: NL30_20295.
(3) (S)-4-Amino-5-oxopentanoate => 5-Aminolevulinate. 5-Aminolevulinate <=> (S)-4-Amino-5-oxopentanoate (R02272, EC 5.4.3.8). Catalysed by glutamate-1-semialdehyde 2,1-aminomutase: NL30_11015, NL30_17765, NL30_31845.
(4) 5-Aminolevulinate => Porphobilinogen. 2 5-Aminolevulinate <=> Porphobilinogen + 2 H2O (R00036, EC 4.2.1.24). Catalysed by porphobilinogen synthase: NL30_19700.
(5) Porphobilinogen => Hydroxymethylbilane. 4 Porphobilinogen + H2O <=> Hydroxymethylbilane + 4 Ammonia (R00084, EC 2.5.1.61). Catalysed by hydroxymethylbilane synthase: NL30_30370.
(6) Hydroxymethylbilane => Uroporphyrinogen III. Hydroxymethylbilane <=> Uroporphyrinogen III + H2O (R03165, EC 4.2.1.75). Catalysed by uroporphyrinogen III methyltransferase / synthase: NL30_30365.
(7) Uroporphyrinogen III => Coproporphyrinogen III. Uroporphyrinogen III <=> Coproporphyrinogen III + 4 CO2 (R03197, EC 4.1.1.37). Catalysed by uroporphyrinogen decarboxylase: NL30_18965.
(8) Coproporphyrinogen III => Protoporphyrinogen IX. Coproporphyrinogen III + Oxygen <=> Protoporphyrinogen IX + 2 CO2 + 2 H2O (R03220, EC 1.3.3.3). Catalysed by coproporphyrinogen III oxidase: NL30_29525. Alternatively: Coproporphyrinogen III + 2 S-Adenosyl-L-methionine <=> Protoporphyrinogen IX + 2 CO2 + 2 L-Methionine + 2 5'-Deoxyadenosine (R06895, EC 1.3.98.3). Catalysed by oxygen-independent coproporphyrinogen III oxidase: NL30_11185.
(9) Protoporphyrinogen IX => Protoporphyrin. Protoporphyrinogen IX + 3 Acceptor <=> Protoporphyrin + 3 Reduced acceptor (R12605, EC 1.3.99.-). Catalysed by protoporphyrinogen IX oxidase: NL30_20810.
(10) Protoporphyrin => Heme. Protoporphyrin + Fe2+ <=> Heme + 2 H+ (R00310, EC 4.98.1.1). Catalysed by protoporphyrin/coproporphyrin ferrochelatase: NL30_11980.

## Cobalamin biosynthesis, cobyrinate a,c-diamide => cobalamin (module M00122, complete in this genome)
(1) Cob(II)yrinate a,c diamide => Adenosyl cobyrinate a,c diamide. 2 ATP + 2 Cob(II)yrinate a,c diamide + [Reduced NADPH---hemoprotein reductase] <=> 2 Triphosphate + 2 Adenosyl cobyrinate a,c diamide + [Oxidized NADPH---hemoprotein reductase] (R12184, EC 2.5.1.17). Catalysed by cob(I)alamin adenosyltransferase: NL30_12030; cob(I)alamin adenosyltransferase: NL30_14825.
(2) Adenosyl cobyrinate a,c diamide => Adenosyl cobyrinate hexaamide. Adenosyl cobyrinate a,c diamide + 4 L-Glutamine + 4 ATP + 4 H2O <=> Adenosyl cobyrinate hexaamide + 4 L-Glutamate + 4 Orthophosphate + 4 ADP (R05225, EC 6.3.5.10). Catalysed by adenosylcobyric acid synthase: NL30_30475.
(3) Adenosyl cobyrinate hexaamide => Adenosyl cobinamide. ATP + Adenosyl cobyrinate hexaamide + (R)-1-Aminopropan-2-ol <=> ADP + Orthophosphate + Adenosyl cobinamide (R07302, EC 6.3.1.10). Catalysed by cobalamin biosynthesis protein CobC: NL30_30490; adenosylcobinamide-phosphate synthase: NL30_10285, NL30_30485.
(4) Adenosyl cobinamide => Adenosyl cobinamide phosphate. Adenosyl cobinamide + ATP <=> Adenosyl cobinamide phosphate + ADP (R05221, EC 2.7.1.156). Catalysed by adenosylcobinamide kinase / adenosylcobinamide-phosphate guanylyltransferase: NL30_30480. Alternatively: Adenosyl cobinamide + GTP <=> Adenosyl cobinamide phosphate + GDP (R06558, EC 2.7.1.156). Catalysed by adenosylcobinamide kinase / adenosylcobinamide-phosphate guanylyltransferase: NL30_30480.
* Alternative to steps 3-4: Adenosyl cobyrinate hexaamide => Adenosyl cobinamide phosphate. Adenosyl cobyrinate hexaamide + D-1-Aminopropan-2-ol O-phosphate + ATP <=> Adenosyl cobinamide phosphate + ADP + Orthophosphate (R06529, EC 6.3.1.10). Catalysed by cobalamin biosynthesis protein CobC: NL30_30490; adenosylcobinamide-phosphate synthase: NL30_10285, NL30_30485.
(5) Adenosyl cobinamide phosphate => Adenosine-GDP-cobinamide. Adenosyl cobinamide phosphate + GTP <=> Adenosine-GDP-cobinamide + Diphosphate (R05222, EC 2.7.7.62). Catalysed by adenosylcobinamide kinase / adenosylcobinamide-phosphate guanylyltransferase: NL30_30480.
(6) New starting compound: Dimethylbenzimidazole => N1-(5-Phospho-alpha-D-ribosyl)-5,6-dimethylbenzimidazole. Nicotinate D-ribonucleotide + Dimethylbenzimidazole <=> Nicotinate + N1-(5-Phospho-alpha-D-ribosyl)-5,6-dimethylbenzimidazole + H+ (R04148, EC 2.4.2.21). Catalysed by nicotinate-nucleotide--dimethylbenzimidazole phosphoribosyltransferase: NL30_30510.
(7) N1-(5-Phospho-alpha-D-ribosyl)-5,6-dimethylbenzimidazole => alpha-Ribazole. N1-(5-Phospho-alpha-D-ribosyl)-5,6-dimethylbenzimidazole + H2O <=> alpha-Ribazole + Orthophosphate (R04594, EC 3.1.3.73). Catalysed by alpha-ribazole phosphatase: NL30_30500.
(8) Adenosine-GDP-cobinamide + alpha-Ribazole => Cobamide coenzyme. Cobamide coenzyme + GMP <=> Adenosine-GDP-cobinamide + alpha-Ribazole (R05223, EC 2.7.8.26). Catalysed by adenosylcobinamide-GDP ribazoletransferase: NL30_30505.

## Cobalamin biosynthesis, anaerobic, uroporphyrinogen III => sirohydrochlorin => cobyrinate a,c-diamide (module M00924, partly present)
(1) Uroporphyrinogen III => Precorrin 2. 2 S-Adenosyl-L-methionine + Uroporphyrinogen III <=> 2 S-Adenosyl-L-homocysteine + Precorrin 2 (R03194, EC 2.1.1.107). Catalysed by uroporphyrin-III C-methyltransferase: NL30_14815, NL30_30595, NL30_03725; uroporphyrinogen III methyltransferase / synthase: NL30_30365.
(2) Precorrin 2 => Sirohydrochlorin. Reaction R03947. No gene is listed for this step.
(3) Sirohydrochlorin => Cobalt-sirohydrochlorin. Sirohydrochlorin + Cobalt ion <=> Cobalt-sirohydrochlorin + 2 H+ (R05807, EC 4.99.1.3). Catalysed by sirohydrochlorin cobaltochelatase: NL30_30590.
(4) Cobalt-sirohydrochlorin => Cobalt-factor III. Cobalt-sirohydrochlorin + S-Adenosyl-L-methionine <=> Cobalt-factor III + S-Adenosyl-L-homocysteine (R05808, EC 2.1.1.151). Catalysed by precorrin-2/cobalt-factor-2 C20-methyltransferase: NL30_14725.
(5) Cobalt-factor III => Cobalt-precorrin 4. S-Adenosyl-L-methionine + Cobalt-factor III + Reduced acceptor <=> S-Adenosyl-L-homocysteine + Cobalt-precorrin 4 + Acceptor (R11580, EC 2.1.1.272). Catalysed by cobalt-precorrin 5A hydrolase / cobalt-factor III methyltransferase / precorrin-3B C17-methyltransferase: NL30_14730.
(6) Cobalt-precorrin 4 => Cobalt-precorrin 5A. Cobalt-precorrin 4 + S-Adenosyl-L-methionine <=> Cobalt-precorrin 5A + S-Adenosyl-L-homocysteine (R05810, EC 2.1.1.271). Catalysed by precorrin-4/cobalt-precorrin-4 C11-methyltransferase: NL30_14695.
(7) Cobalt-precorrin 5A => Cobalt-precorrin 5B. Cobalt-precorrin 5A + H2O <=> Cobalt-precorrin 5B + Acetaldehyde (R07772, EC 3.7.1.12). Catalysed by cobalt-precorrin 5A hydrolase: NL30_14820; cobalt-precorrin 5A hydrolase / cobalt-factor III methyltransferase / precorrin-3B C17-methyltransferase: NL30_14730.
(8) Cobalt-precorrin 5B => Cobalt-precorrin 6. Cobalt-precorrin 5B + S-Adenosyl-L-methionine <=> Cobalt-precorrin 6 + S-Adenosyl-L-homocysteine (R07773, EC 2.1.1.195). Catalysed by cobalt-precorrin-5B (C1)-methyltransferase: NL30_14705.
(9) Cobalt-precorrin 6 => Cobalt-dihydro-precorrin 6. Cobalt-precorrin 6 + NADH + H+ <=> Cobalt-dihydro-precorrin 6 + NAD+ (R05812, EC 1.3.1.106). Catalysed by precorrin-6A/cobalt-precorrin-6A reductase: NL30_14700.
(10) Cobalt-dihydro-precorrin 6 => Cobalt-precorrin 7. Cobalt-dihydro-precorrin 6 + S-Adenosyl-L-methionine <=> Cobalt-precorrin 7 + S-Adenosyl-L-homocysteine + CO2 (R07774, EC 2.1.1.196). Catalysed by precorrin-6B C5,15-methyltransferase / cobalt-precorrin-6B C5,C15-methyltransferase: NL30_14710.
(11) Cobalt-precorrin 7 => Cobalt-precorrin 8. Cobalt-precorrin 7 + S-Adenosyl-L-methionine <=> Cobalt-precorrin 8 + S-Adenosyl-L-homocysteine (R07775, EC 2.1.1.289). Catalysed by precorrin-6B C5,15-methyltransferase / cobalt-precorrin-6B C5,C15-methyltransferase: NL30_14710.
(12) Cobalt-precorrin 8 <=> Cobyrinate (R05814, EC 5.4.99.60). Catalysed by precorrin-8X/cobalt-precorrin-8 methylmutase: NL30_14720.
(13) Cobyrinate => Cob(II)yrinate a,c diamide. Cobyrinate + 2 L-Glutamine + 2 ATP + 2 H2O <=> Cob(II)yrinate a,c diamide + 2 L-Glutamate + 2 ADP + 2 Orthophosphate (R05815, EC 6.3.5.11). Catalysed by cobyrinic acid a,c-diamide synthase: NL30_14830.

## Cobalamin biosynthesis, aerobic, uroporphyrinogen III => precorrin 2 => cobyrinate a,c-diamide (module M00925, partly present)
(1) Uroporphyrinogen III => Precorrin 2. Reaction R03194 (NL30_14815, NL30_30595, NL30_03725, NL30_30365), as in step 1 of module M00924.
(2) Precorrin 2 => Precorrin 3A. S-Adenosyl-L-methionine + Precorrin 2 <=> S-Adenosyl-L-homocysteine + Precorrin 3A + H+ (R03948, EC 2.1.1.130). Catalysed by precorrin-2/cobalt-factor-2 C20-methyltransferase: NL30_14725.
(3) Precorrin 3A => Precorrin 3B. Precorrin 3A + Oxygen + NADH + H+ <=> Precorrin 3B + NAD+ + H2O (R05217, EC 1.14.13.83). Catalysed by precorrin-3B synthase: NL30_14715.
(4) Precorrin 3B => Precorrin 4. S-Adenosyl-L-methionine + Precorrin 3B <=> S-Adenosyl-L-homocysteine + Precorrin 4 (R05180, EC 2.1.1.131). Catalysed by cobalt-precorrin 5A hydrolase / cobalt-factor III methyltransferase / precorrin-3B C17-methyltransferase: NL30_14730.
(5) Precorrin 4 => Precorrin 5. S-Adenosyl-L-methionine + Precorrin 4 <=> S-Adenosyl-L-homocysteine + Precorrin 5 (R05181, EC 2.1.1.133). Catalysed by precorrin-4/cobalt-precorrin-4 C11-methyltransferase: NL30_14695.
(6) Precorrin 5 => Precorrin 6X. Reaction R05219. No gene is listed for this step.
(7) Precorrin 6X => Precorrin 6Y. Precorrin 6Y + NADP+ <=> Precorrin 6X + NADPH + H+ (R05150, EC 1.3.1.54). Catalysed by precorrin-6A/cobalt-precorrin-6A reductase: NL30_14700.
(8) Precorrin 6Y => Precorrin 8X. 2 S-Adenosyl-L-methionine + Precorrin 6Y <=> 2 S-Adenosyl-L-homocysteine + Precorrin 8X + CO2 (R05149, EC 2.1.1.132). Catalysed by precorrin-6B C5,15-methyltransferase / cobalt-precorrin-6B C5,C15-methyltransferase: NL30_14710.
(9) Precorrin 8X <=> Hydrogenobyrinate (R05177, EC 5.4.99.61). Catalysed by precorrin-8X/cobalt-precorrin-8 methylmutase: NL30_14720.
(10) Hydrogenobyrinate => Hydrogenobyrinate a,c diamide. Hydrogenobyrinate + 2 L-Glutamine + 2 ATP + 2 H2O <=> Hydrogenobyrinate a,c diamide + 2 Orthophosphate + 2 L-Glutamate + 2 ADP (R05224, EC 6.3.5.9). Catalysed by cobyrinic acid a,c-diamide synthase: NL30_14830.
(11) Hydrogenobyrinate a,c diamide => Cob(II)yrinate a,c diamide. Hydrogenobyrinate a,c diamide + Cobalt ion + ATP + H2O <=> Cob(II)yrinate a,c diamide + Orthophosphate + ADP + H+ (R05227, EC 6.6.1.2). Catalysed by cobaltochelatase CobN: NL30_14800; cobaltochelatase CobS: NL30_06730, NL30_35310; cobaltochelatase CobT: NL30_06725, NL30_35305.

## Further reactions
* Coproporphyrin III => Fe-coproporphyrin III. Fe-coproporphyrin III + 2 H+ <=> Coproporphyrin III + Fe2+ (R11329, EC 4.99.1.9). Catalysed by protoporphyrin/coproporphyrin ferrochelatase: NL30_11980.
* Cob(I)yrinate a,c diamide => Adenosyl cobyrinate a,c diamide. Cob(I)yrinate a,c diamide + ATP <=> Adenosyl cobyrinate a,c diamide + Triphosphate (R05220, EC 2.5.1.17). Catalysed by cob(I)alamin adenosyltransferase: NL30_12030; cob(I)alamin adenosyltransferase: NL30_14825.
* Uroporphyrinogen I => Coproporphyrinogen I. Uroporphyrinogen I <=> Coproporphyrinogen I + 4 CO2 (R04972, EC 4.1.1.37). Catalysed by uroporphyrinogen decarboxylase: NL30_18965.
* Protoporphyrin => Magnesium protoporphyrin. ATP + Protoporphyrin + Magnesium cation + H2O <=> ADP + Orthophosphate + Magnesium protoporphyrin + 2 H+ (R03877, EC 6.6.1.1). Catalysed by magnesium chelatase subunit I: NL30_14795.
* Fe2+ => Fe3+. Oxygen + 4 Fe2+ + 4 H+ <=> 4 Fe3+ + 2 H2O (R00078, EC 1.16.3.1). Catalysed by bacterioferritin: NL30_25495.
* Heme => Heme O. Heme + H2O + trans,trans-Farnesyl diphosphate <=> Heme O + Diphosphate (R07411, EC 2.5.1.141). Catalysed by heme o synthase: NL30_27280.
* Heme O => Heme A. Heme O + H2O + 2 Acceptor <=> Heme A + 2 Reduced acceptor (R07412, EC 1.17.99.9). Catalysed by heme a synthase: NL30_27285.
* Heme => Biliverdin-IX-delta + Fe2+. Heme + 3 Reduced acceptor + 3 Oxygen <=> Biliverdin-IX-delta + CO + Fe2+ + 3 Acceptor + 3 H2O (R11816, EC 1.14.99.58). Catalysed by heme oxygenase (biliverdin-IX-beta and delta-forming): NL30_18470.
* Heme => Biliverdin-IX-beta + Fe2+. Heme + 3 Reduced acceptor + 3 Oxygen <=> Biliverdin-IX-beta + CO + Fe2+ + 3 Acceptor + 3 H2O (R11817, EC 1.14.99.58). Catalysed by heme oxygenase (biliverdin-IX-beta and delta-forming): NL30_18470.
* Cob(I)alamin => Cobamide coenzyme. ATP + Cob(I)alamin <=> Triphosphate + Cobamide coenzyme (R01492, EC 2.5.1.17). Catalysed by cob(I)alamin adenosyltransferase: NL30_12030; cob(I)alamin adenosyltransferase: NL30_14825.
* Cobinamide => Adenosyl cobinamide. ATP + Cobinamide <=> Triphosphate + Adenosyl cobinamide (R07268, EC 2.5.1.17). Catalysed by cob(I)alamin adenosyltransferase: NL30_12030; cob(I)alamin adenosyltransferase: NL30_14825.

## Modules complete in this genome
* Heme biosynthesis, plants and bacteria, glutamate => heme (M00121)
* Cobalamin biosynthesis, cobyrinate a,c-diamide => cobalamin (M00122)
